EMBL GEMs Thalassospira alkalitolerans JCM 18968: Lipids
Organism: Thalassospira alkalitolerans JCM 18968
6 reactions and 4 genes.
The model file names no subsystems; reactions are grouped by the subsystem or pathway that their identifiers have in BiGG, VMH, KEGG or MetaCyc, so a group may be only a fragment of its pathway.

- Acetyl-CoA + Decanoyl CoA ⇌ 3-Oxododecanoyl-CoA + CoA in the cytosol. Acetyl CoA C acyltransferase  decanoyl CoA (EC 2.3.1.16), encoded by WP_085614812.1.
- Acetyl-CoA + Dodecanoyl CoA n C120CoA ⇌ 3-Oxotetradecanoyl-CoA + CoA in the cytosol. Acetyl CoA C acyltransferase  dodecanoyl CoA, encoded by WP_085614812.1.
- O2 + 2 2-Methylbutanoyl-CoA → 2 H2O + 2 Trans-2-Methylbut-2-enoyl-CoA in the cytosol. Acyl CoA dehydrogenase  2 methylbutnoyl CoA (EC 1.3.99.2), encoded by WP_085617002.1.
- NAD+ + Decanoyl CoA ⇌ Trans-Dec-2-enoyl-CoA + H+ + NADH in the cytosol. Acyl CoA dehydrogenase  decanoyl CoA (EC 1.1.1, 1.3.99.3), encoded by WP_085617215.1.
- NAD+ + Dodecanoyl CoA n C120CoA ⇌ H+ + NADH + Trans Dodec 2 enoyl CoA in the cytosol. Acyl CoA dehydrogenase  dodecanoyl CoA, encoded by WP_085617215.1.
- NAD+ + 3-Hydroxy-2-methylpropanoate → H+ + NADH + S Methylmalonate semialdehyde in the cytosol. 3 hydroxyacyl CoA dehydrogenase, encoded by WP_085615674.1.